MapMan bin: RNA biosynthesis > RNA polymerase II-dependent transcription > transcription co-activation > MEDIATOR complex > head module > component MED19
Species: Chenopodium quinoa
Database: MapMan bin assignment (PLAZA 5.0)
Identifier: 15.3.4.4.1.6
Parent bin: RNA biosynthesis > RNA polymerase II-dependent transcription > transcription co-activation > MEDIATOR complex > head module

Genes assigned to this bin (4):
- AUR62037792
- AUR62008055
- AUR62028631
- AUR62003904
